MapMan bin: Phytohormone action > signalling peptides > NCRP (non-cysteine-rich-peptide) category > CLE-peptide activity
Species: Populus trichocarpa
Database: MapMan bin assignment (PLAZA 5.0)
Identifier: 11.10.1.10
Parent bin: Phytohormone action > signalling peptides > NCRP (non-cysteine-rich-peptide) category
Child terms with annotated genes: Phytohormone action > signalling peptides > NCRP (non-cysteine-rich-peptide) category > CLE-peptide activity > CLE-precursor polypeptide (42)

Phytohormone action > signalling peptides > NCRP (non-cysteine-rich-peptide) category > CLE-peptide activity > CLE-precursor polypeptide (42):
- LOC7492407 (CLAVATA3/ESR (CLE)-related protein 25)
- Potri.003G124000
- Potri.002G228000
- Potri.015G139966
- Potri.019G090800
- LOC18104519 (CLAVATA3/ESR (CLE)-related protein 4)
- Potri.006G036700
- Potri.019G090900
- LOC112324912 (CLAVATA3/ESR (CLE)-related protein 19-like)
- Potri.009G020300
- Potri.019G091100
- Potri.013G023500
- Potri.014G156600
- LOC7465236 (LOB domain-containing protein 41)
- Potri.010G130400
- Potri.001G016100
- Potri.015G139900
- Potri.012G059600
- Potri.011G063700
- Potri.008G130800
- Potri.016G034950
- LOC7482430 (CLAVATA3/ESR (CLE)-related protein 25)
- Potri.001G217500
- Potri.004G053700
- LOC127905639 (CLAVATA3/ESR (CLE)-related protein 12-like)
- LOC7473233 (CLAVATA3/ESR (CLE)-related protein 25)
- Potri.006G071401
- Potri.011G063750
- Potri.001G107400
- Potri.001G274200
- Potri.008G093500
- Potri.011G096900
- Potri.010G160600
- Potri.012G138100
- Potri.001G376200
- Potri.012G138200
- Potri.011G096800
- Potri.002G226300
- Potri.009G068800
- Potri.010G111200
- Potri.008G120800
- Potri.001G376100
